Nicotinate and nicotinamide metabolism in Pasteurella canis
Subsystem of 753.27 (emmamglass/PATHGENN), a genome-scale metabolic model of Pasteurella canis. It holds 16 reactions and 18 genes.
The model file names no subsystems; reactions are grouped by the subsystem or pathway that their identifiers have in BiGG, VMH, KEGG or MetaCyc, so a group may be only a fragment of its pathway.
Gene identifiers with a prefix, such as saga:M5M_19155, appear to be sequence matches in KEGG and can belong to other species.

1. Quinolinate Synthase, EC 2.5.1.72
   Iminoaspartate + Glycerone-phosphate -> Quinolinate + 2 H2O + Phosphate + H+  (cytosol)
   Genes: saga:M5M_19155

2. Rxnbwi-19.X, EC 2.7.1.23
   ATP + NAD <-> NADP + ADP + H+  (cytosol)
   Genes: pmu:PM0333

3. NAD diphosphatase, EC 3.6.1.22, 3.6.1.9
   H2O + NAD -> AMP + 2 H+ + Nicotinamide ribonucleotide  (cytosol)
   Genes: pmp:Pmu_20340 or pmu:PM1285

4. Nicotinamide ribonucleotide phosphohydrolase, EC 3.1.3.5
   Nicotinamide ribonucleotide + H2O <-> N-Ribosylnicotinamide + Phosphate  (cytosol)
   Genes: pmu:PM1612 or pdag:4362423_02114 or bih:BIP78_1623 or pdag:4362423_01418 or pmu:PM1545

5. N-ribosylnicotinamide ribohydrolase, EC 3.2.2.-, 3.2.2.1
   H2O + N-Ribosylnicotinamide -> Nicotinamide + H+ + beta-D-Ribofuranose  (cytosol)
   Genes: pdag:4362423_01923

6. N-Ribosylnicotinamide:orthophosphate ribosyltransferase, EC 2.4.2.1
   Phosphate + N-Ribosylnicotinamide <-> H+ + Nicotinamide + Ribose 1-phosphate  (cytosol)
   Genes: pdag:4362423_01596

7. Nicotinamide-D-Ribonucleotide:Diphosphate Phospho-Alpha-D-Ribosyltransferase, EC 2.4.2.12
   PRPP + Nicotinamide -> PPi + Nicotinamide ribonucleotide  (cytosol)
   Genes: pul:NT08PM_0228

8. Atp:Nicotinamide-Nucleotide Adenylyltransferase, Nucleus, EC 2.7.7.1, 2.7.7.18
   ATP + Nicotinamide ribonucleotide <-> NAD + PPi  (cytosol)
   Genes: gdj:Gdia_1083 or pmu:PM1387

9. ATP:N-ribosylnicotinamide 5'-phosphotransferase, EC 2.7.1.22
   ATP + N-Ribosylnicotinamide <-> ADP + H+ + Nicotinamide ribonucleotide  (cytosol)
   Genes: pmu:PM1387

10. Nicotinamidase, EC 3.5.1.19, 3.5.1.4
   H2O + Nicotinamide <-> NH3 + Niacin  (cytosol)
   Genes: tsl:A3L11_04450

11. Nicotinate Phosphoribosyltransferase, EC 2.4.2.11
   PPi + Nicotinate ribonucleotide <-> PRPP + Niacin  (cytosol)
   Genes: aaxa:NCTC10138_01451

12. Nicotinate D-ribonucleoside:orthophosphate ribosyltransferase, EC 2.4.2.1
   Nicotinate D-ribonucleoside + Phosphate <-> H+ + Niacin + Ribose 1-phosphate  (cytosol)
   Genes: pdag:4362423_01596

13. Nad(P)(+) Transhydrogenase (B-Specific), EC 1.6.1.1, 1.6.1.2, 1.6.1.3
   NAD + NADPH <-> NADH + NADP  (cytosol)
   Genes: pdag:4362423_00973 or pdag:4362423_00974

14. Nicotinate D-ribonucleotide phosphohydrolase, EC 3.1.3.5
   H2O + Nicotinate ribonucleotide -> Nicotinate D-ribonucleoside + Phosphate  (cytosol)
   Genes: pmu:PM1612 or pdag:4362423_02114 or bih:BIP78_1623 or pdag:4362423_01418 or pmu:PM1545

15. Atp:Nicotinamide-Nucleotide Adenylyltransferase, Nucleus, EC 2.7.7.1, 2.7.7.18
   ATP + Nicotinate ribonucleotide -> Deamido-NAD + PPi  (cytosol)
   Genes: gdj:Gdia_1083 or pmu:PM1387

16. Deamino-NAD+ nucleotidohydrolase, EC 3.6.1.22, 3.6.1.9
   H2O + Deamido-NAD <-> AMP + 2 H+ + Nicotinate ribonucleotide  (cytosol)
   Genes: pmp:Pmu_20340 or pmu:PM1285